A KEGG organism pathway
Organism: Ferrimonas balearica (Prokaryotes > Bacteria > other Gammaproteobacteria > Ferrimonas)
Derived from the reference map by orthology, which does not show that the pathway is active here.

Reactions:
  UDP-alpha-D-galactose <=> UDP-glucose. UDP-glucose <=> UDP-alpha-D-galactose (R00291, EC 5.1.3.2). Catalysed by UDP-glucose 4-epimerase: Fbal_1088.
  alpha-D-Glucose <=> alpha-D-Glucose 6-phosphate. ATP + alpha-D-Glucose <=> ADP + alpha-D-Glucose 6-phosphate (R01786, EC 2.7.1.2). Catalysed by glucokinase: Fbal_1106.
  Sucrose => D-Glucose + D-Fructose. Sucrose + H2O <=> D-Fructose + D-Glucose (R00801, EC 3.2.1.20). Catalysed by alpha-glucosidase: Fbal_1095.
  D-Glucose 1-phosphate <=> UDP-glucose. UTP + D-Glucose 1-phosphate <=> Diphosphate + UDP-glucose (R00289, EC 2.7.7.9). Catalysed by UTP--glucose-1-phosphate uridylyltransferase: Fbal_1118, Fbal_1086, Fbal_0441.
  D-Glucose 1-phosphate <=> alpha-D-Glucose 6-phosphate (R00959, EC 5.4.2.2). Catalysed by phosphoglucomutase: Fbal_2366.

The pathway described above: Galactose metabolism - Ferrimonas balearica
KEGG pathway fbl00052
Class: Metabolism > Carbohydrate metabolism
